Clusters of the STRING functional association network
Organism: Pseudomonas chlororaphis
Each line gives the genes, then the name.

AKA26262.1, AKA26263.1, AKA26264.1, AKA26265.1, AKA26266.1 -> Mixed, incl. Succinylglutamate desuccinylase / Aspartoacylase family, and ABC-type amino acid transporter activity
AKA21892.1, AKA24517.1, AKA25583.1, AKA26438.1, AKA27141.1, AKA27171.1 -> Bacterial extracellular solute-binding proteins, family 3, and Putative zinc- or iron-chelating domain containing protein
AKA21535.1, AKA22367.1, dctA, AKA23698.1, AKA23699.1, sstT, AKA23711.1, AKA24857.1, AKA24858.1, AKA24859.1, AKA25012.1, AKA25013.1, AKA25150.1, AKA25151.1, AKA25152.1, AKA25153.1, AKA25154.1, AKA25819.1, AKA25820.1, AKA25821.1, AKA27034.1, AKA27264.1 -> Mixed, incl. Symporter activity, and Valine transport
AKA21535.1, AKA22367.1, dctA, sstT, AKA23711.1, AKA25012.1, AKA25013.1, AKA25150.1, AKA25151.1, AKA25152.1, AKA25153.1, AKA25154.1, AKA27034.1, AKA27264.1 -> Mixed, incl. Sodium:dicarboxylate symporter family, and Amino acid:sodium symporter activity
AKA21535.1, AKA22367.1, dctA, AKA25152.1, AKA27034.1, AKA27264.1 -> Amino acid:sodium symporter activity, and Sodium:dicarboxylate symporter family
AKA23698.1, AKA23699.1, AKA24857.1, AKA24858.1, AKA24859.1 -> Mixed, incl. Tripartite ATP-independent periplasmic transporter, DctM component, and Phosphorus-oxygen lyase activity
AKA21459.1, AKA21517.1, AKA21537.1, AKA21627.1, AKA21778.1, AKA21856.1, AKA22031.1, AKA22240.1, AKA22325.1, AKA22515.1, AKA22532.1, AKA22539.1, AKA22721.1, AKA22774.1, AKA22894.1, AKA22897.1, AKA23057.1, AKA23063.1, AKA23371.1, AKA23373.1, AKA23475.1, AKA23584.1, AKA23636.1, AKA23738.1, AKA23933.1, AKA24009.1, AKA24043.1, AKA24063.1, AKA24116.1, AKA24134.1, AKA24379.1, AKA24533.1, AKA24639.1, AKA24989.1, AKA25177.1, AKA25281.1, AKA25291.1, AKA25346.1, AKA25589.1, AKA25635.1, AKA26003.1, AKA26026.1, AKA26051.1, AKA26063.1, AKA26132.1, AKA26236.1, AKA26710.1, AKA26922.1, AKA26942.1, AKA27002.1, AKA27069.1, AKA27294.1, AKA27308.1, AKA27312.1, AKA27490.1 -> LysR substrate binding domain
AKA21459.1, AKA21537.1, AKA21627.1, AKA21778.1, AKA21856.1, AKA22031.1, AKA22240.1, AKA22325.1, AKA22515.1, AKA22532.1, AKA22539.1, AKA22721.1, AKA22774.1, AKA22894.1, AKA22897.1, AKA23057.1, AKA23063.1, AKA23371.1, AKA23373.1, AKA23584.1, AKA23738.1, AKA23933.1, AKA24009.1, AKA24063.1, AKA24116.1, AKA24134.1, AKA24379.1, AKA24639.1, AKA24989.1, AKA25177.1, AKA25281.1, AKA25291.1, AKA25346.1, AKA25589.1, AKA26003.1, AKA26026.1, AKA26051.1, AKA26063.1, AKA26132.1, AKA26236.1, AKA26710.1, AKA26922.1, AKA26942.1, AKA27002.1, AKA27069.1, AKA27294.1, AKA27308.1, AKA27312.1, AKA27490.1 -> LysR substrate binding domain
AKA21459.1, AKA21627.1, AKA21778.1, AKA21856.1, AKA22031.1, AKA22240.1, AKA22325.1, AKA22515.1, AKA22532.1, AKA22721.1, AKA22897.1, AKA23057.1, AKA23371.1, AKA23373.1, AKA23584.1, AKA23738.1, AKA23933.1, AKA24009.1, AKA24063.1, AKA24116.1, AKA24134.1, AKA24379.1, AKA24989.1, AKA25177.1, AKA25281.1, AKA25346.1, AKA26026.1, AKA26051.1, AKA26063.1, AKA26236.1, AKA26710.1, AKA26922.1, AKA27002.1, AKA27069.1, AKA27294.1, AKA27308.1, AKA27312.1, AKA27490.1 -> LysR substrate binding domain
AKA21459.1, AKA21778.1, AKA21856.1, AKA22031.1, AKA22515.1, AKA22721.1, AKA23584.1, AKA24063.1, AKA24116.1, AKA24134.1, AKA24989.1, AKA25177.1, AKA25281.1, AKA26051.1, AKA26710.1, AKA27002.1, AKA27294.1 -> LysR substrate binding domain
AKA21856.1, AKA23584.1, AKA24134.1, AKA25177.1, AKA25281.1, AKA26710.1, AKA27002.1 -> LysR, substrate-binding, and LysR substrate binding domain
AKA21459.1, AKA21778.1, AKA22031.1, AKA22515.1, AKA22721.1, AKA24989.1, AKA26051.1 -> LysR substrate binding domain
AKA22325.1, AKA22897.1, AKA23057.1, AKA23371.1, AKA23373.1, AKA23738.1, AKA23933.1, AKA24009.1, AKA24379.1, AKA25346.1, AKA26236.1, AKA26922.1, AKA27069.1, AKA27308.1, AKA27312.1, AKA27490.1 -> LysR substrate binding domain
AKA23057.1, AKA23738.1, AKA23933.1, AKA24009.1, AKA24379.1, AKA25346.1, AKA26236.1, AKA26922.1, AKA27308.1, AKA27312.1, AKA27490.1 -> LysR substrate binding domain
AKA23738.1, AKA23933.1, AKA24009.1, AKA26236.1, AKA26922.1, AKA27308.1 -> LysR, substrate-binding, and LysR substrate binding domain
AKA23057.1, AKA24379.1, AKA25346.1, AKA27312.1, AKA27490.1 -> LysR, substrate-binding, and LysR substrate binding domain
AKA21646.1, gcvT, gcvH, gcvP, thyA, AKA21786.1, AKA21867.1, AKA21868.1, metK, glyA, purU, glyA-2, metE, purU-2, AKA22991.1, gcvP-2, gcvH-2, folD, AKA23917.1, AKA24073.1, AKA24955.1, AKA25428.1, purT, AKA26590.1, priA, def-2, fmt -> One carbon pool by folate, and Glycine cleavage complex
gcvT, gcvH, gcvP, thyA, AKA21786.1, AKA21867.1, AKA21868.1, metK, glyA, purU, glyA-2, metE, purU-2, AKA22991.1, gcvP-2, gcvH-2, folD, AKA23917.1, AKA24073.1, AKA25428.1, purT, AKA26590.1 -> One carbon pool by folate, and Glycine cleavage complex
AKA21537.1, AKA22774.1, AKA25291.1, AKA25589.1, AKA26003.1 -> Mixed, incl. Positive regulation of gene expression, and LysR, substrate-binding
gcvT, gcvH, gcvP, glyA, purU, glyA-2, purU-2, AKA22991.1, gcvP-2, gcvH-2, folD, purT -> Glycine metabolic process, and Formyltetrahydrofolate deformylase activity
AKA21517.1, AKA23475.1, AKA23636.1, AKA24043.1, AKA24533.1, AKA25635.1 -> Mixed, incl. Positive regulation of catabolic process, and LysR, substrate-binding
gcvT, gcvH, gcvP, AKA22991.1, gcvP-2, gcvH-2 -> Glycine catabolic process
AKA22226.1, AKA23627.1, AKA23675.1, AKA24077.1, AKA24487.1, AKA26789.1 -> LysR, substrate-binding, and Transcription, DNA-templated
AKA23061.1, AKA23062.1, AKA23077.1, AKA23078.1, AKA26431.1 -> Chlorhexidine efflux transporter, and Acetyltransferase (GNAT) domain
AKA24641.1, AKA24642.1, AKA24643.1, AKA25863.1, AKA25864.1, AKA25865.1 -> Mixed, incl. Spermine catabolic process, and Major Facilitator Superfamily
AKA25994.1, AKA25995.1, AKA25997.1, AKA25998.1, AKA25999.1, AKA26000.1 -> Mixed, incl. Positive regulation of hydrolase activity, and tRNA-uridine aminocarboxypropyltransferase activity
glyA, purU, purU-2, folD, purT -> Formyltetrahydrofolate deformylase activity, and Tetrahydrofolate interconversion
AKA25280.1, AKA26557.1, AKA26558.1, AKA26560.1, AKA26561.1 -> Mixed, incl. Protein of unknown function (DUF3509), and CBS domain
AKA23479.1, AKA23480.1, AKA23481.1, AKA23482.1, AKA23483.1 -> Mixed, incl. Histone deacetylase domain, and Allantoin assimilation pathway
AKA21935.1, AKA21936.1, AKA21937.1, AKA21938.1, AKA24471.1, AKA24640.1 -> Mixed, incl. Vesicle, and Peptidase family S58
AKA24990.1, AKA26818.1, AKA26819.1, AKA26820.1, AKA26821.1, AKA26822.1 -> Mixed, incl. Response to acidic pH, and Negative regulation of secretion
AKA23701.1, AKA23702.1, AKA23712.1, AKA23713.1, AKA23714.1 -> Mixed, incl. Peptidase family U32, and Cellular response to pH
AKA21590.1, AKA21591.1, AKA21595.1, AKA21597.1, AKA21617.1, AKA21858.1, AKA23578.1, AKA23579.1, AKA23580.1, AKA23581.1, AKA23944.1, AKA23945.1, AKA23946.1, AKA23947.1, AKA23952.1, AKA24217.1, AKA24218.1, AKA24219.1, AKA24220.1, AKA24221.1, AKA24222.1, AKA24228.1, AKA24648.1, AKA25217.1, AKA25862.1, AKA26142.1 -> Mixed, incl. Endoribonuclease L-PSP, and Malate/L-lactate dehydrogenase
AKA21590.1, AKA21591.1, AKA21595.1, AKA21597.1, AKA21617.1, AKA21858.1, AKA23578.1, AKA23579.1, AKA23580.1, AKA23581.1, AKA23952.1, AKA25217.1, AKA25862.1 -> Mixed, incl. Endoribonuclease L-PSP, and HTH domain
AKA21617.1, AKA21858.1, AKA23952.1, AKA25217.1, AKA25862.1 -> Endoribonuclease L-PSP
AKA23944.1, AKA23945.1, AKA23946.1, AKA23947.1, AKA24217.1, AKA24218.1, AKA24219.1, AKA24220.1, AKA24221.1, AKA24222.1, AKA24228.1, AKA24648.1, AKA26142.1 -> Mixed, incl. Malate/L-lactate dehydrogenase, and Protein of unknown function (DUF2931)
AKA24217.1, AKA24218.1, AKA24219.1, AKA24220.1, AKA24221.1, AKA24222.1, AKA24228.1 -> Mixed, incl. Protein of unknown function (DUF2931), and RutC-like superfamily
AKA23944.1, AKA23945.1, AKA23946.1, AKA23947.1, AKA24648.1, AKA26142.1 -> Mixed, incl. Malate/L-lactate dehydrogenase, and Sodium Bile acid symporter family
AKA22584.1, upp, AKA22587.1, AKA22588.1, AKA23260.1, allA, alc, AKA23263.1, AKA23264.1, AKA23265.1, AKA23643.1, AKA23644.1, AKA23645.1, AKA23669.1, AKA23670.1, AKA23671.1, AKA23682.1, AKA23683.1, AKA24480.1, AKA24495.1, AKA24496.1, AKA24497.1, AKA24498.1, AKA24658.1, AKA25110.1, AKA25111.1, AKA25112.1, AKA25113.1, AKA25114.1, AKA25123.1, AKA25462.1, AKA25594.1, AKA25595.1, AKA25596.1, AKA25597.1, AKA25633.1, AKA25634.1, AKA25753.1, AKA25754.1, AKA25755.1, AKA25756.1, AKA25758.1, AKA25760.1, AKA25765.1, AKA25851.1, AKA25852.1, AKA26807.1, AKA26808.1, AKA26809.1, AKA26812.1, AKA26815.1 -> Mixed, incl. Purine nucleobase metabolic process, and Pyrimidine metabolism
AKA22584.1, upp, AKA22587.1, AKA22588.1, AKA23260.1, allA, alc, AKA23263.1, AKA23264.1, AKA23265.1, AKA23669.1, AKA23670.1, AKA23671.1, AKA23682.1, AKA23683.1, AKA24480.1, AKA25110.1, AKA25111.1, AKA25112.1, AKA25113.1, AKA25114.1, AKA25123.1, AKA25462.1, AKA25594.1, AKA25595.1, AKA25596.1, AKA25597.1, AKA25633.1, AKA25634.1, AKA25851.1, AKA25852.1, AKA26807.1, AKA26808.1, AKA26809.1, AKA26812.1, AKA26815.1 -> Mixed, incl. Allantoin metabolic process, and Nucleobase transmembrane transporter activity
